Glycolysis in Methylorubrum extorquens AM1

Genome GCF_000022685.1 (Alphaproteobacteria); 11 of 18 orthologous groups present.

- Glk, Glucokinase (COG0837; EC 2.7.1.2): MEXAM1_RS22880 (WP_015857527.1, 333 aa), MEXAM1_RS35380 (WP_012753371.1, 122 aa)
- Pgi, Glucose-6-phosphate isomerase (COG0166; EC 5.3.1.9): MEXAM1_RS08880 (WP_012752672.1, 950 aa), MEXAM1_RS23415 (WP_003600150.1, 941 aa)
- OxdD, Oxalate decarboxylase/archaeal phosphoglucose isomerase (COG2140; EC 5.3.1.9): MEXAM1_RS01025 (WP_003603772.1, 404 aa)
- RbsK, 6-phosphofructokinase, ribokinase family (COG0524; EC 2.7.1.11): MEXAM1_RS24115 (WP_003602243.1, 337 aa)
- Fba, Fructose bisphosphate aldolase, class II (COG0191; EC 4.1.2.13): MEXAM1_RS11205 (WP_003602914.1, 355 aa)
- TpiA, Triosephosphate isomerase (COG0149; EC 5.3.1.1): MEXAM1_RS24220 (WP_003602146.1, 254 aa)
- GapA, Glyceraldehyde-3-phosphate dehydrogenase (COG0057; EC 1.2.1.12): MEXAM1_RS11190 (WP_003602918.1, 335 aa)
- Pgk, 3-phosphoglycerate kinase (COG0126; EC 2.7.2.3): MEXAM1_RS11200 (WP_012752834.1, 400 aa)
- GpmA, Phosphoglycerate mutase, BPG-dependent (COG0588; EC 5.4.2.11): MEXAM1_RS05280 (WP_012752337.1, 212 aa), MEXAM1_RS05805 (WP_012752392.1, 212 aa), MEXAM1_RS11710 (WP_003598075.1, 212 aa)
- Eno, Enolase (COG0148; EC 4.2.1.11): MEXAM1_RS14065 (WP_003597464.1, 429 aa)
- PykF, Pyruvate kinase (COG0469; EC 2.7.1.40): MEXAM1_RS12950 (WP_043766203.1, 470 aa), MEXAM1_RS13850 (WP_003601864.1, 478 aa), MEXAM1_RS25955 (WP_012753597.1, 470 aa)
Not found in this genome: Hxk (COG5026), PfkA (COG0205), Pfk2 (COG4809), Fba1 (COG3588), FbaB (COG1830), GpmI (COG0696), ApgM (COG3635)
